2-oxoglutarate decarboxylation to succinyl-CoA

Organism: Zostera marina
Source: ZmarinaCyc enzyme list, placed on PMN pathways by enzyme name (computationally predicted pathway/genome database)

Steps:
1. 2-oxoglutarate + a [2-oxoglutarate dehydrogenase E2 protein] N6-lipoyl-L-lysine + H+ => a [2-oxoglutarate dehydrogenase E2 protein] N6-S-succinyldihydrolipoyl-L-lysine + CO2 (EC 1.2.4.2; 2OXOGLUTDECARB-RXN)
   enzyme: 2-oxoglutarate decarboxylase, encoded by Zosma01g16670, Zosma01g42090
   follows step 3
2. coenzyme A + a [2-oxoglutarate dehydrogenase E2 protein] N6-S-succinyldihydrolipoyl-L-lysine => succinyl-CoA + a [2-oxoglutarate dehydrogenase E2 protein] N6-dihydrolipoyl-L-lysine (EC 2.3.1.61; RXN0-1147)
   enzyme: dihydrolipoyltranssuccinylase, encoded by Zosma05g22820
3. a [2-oxoglutarate dehydrogenase E2 protein] N6-dihydrolipoyl-L-lysine + NAD+ => a [2-oxoglutarate dehydrogenase E2 protein] N6-lipoyl-L-lysine + NADH + H+ (EC 1.8.1.4; RXN-7716)
   no enzyme is linked to this step in the database

Genes (3): Zosma01g16670, Zosma01g42090, Zosma05g22820

Identifier: PWY-5084
Synonyms: 2-oxoglutarate dehydrogenase complex; 2-ketoglutarate dehydrogenase complex; 2-oxoglutarate dehydrogenase system; 2-ketoglutarate dehydrogenase system; α-ketoglutarate dehydrogenase system
Pathway class: Respiration
Evidence in the reference record: experimental

Summary (from the reference record of this pathway):
General Information: 2-oxo acid dehydrogenase complexes convert 2-oxo acids to the corresponding acyl-CoA derivatives and produce NADH and CO2 in an irreversible reaction. Five members of this family are known at present, including the pyruvate decarboxylase complex (PDHC, see pyruvate decarboxylation to acetyl CoA), the α-ketoglutarate dehydrogenase complex (OGDHC; this pathway) and the glycine decarboxylase complex (GDHC; see photorespiration). They all function at strategic points in (usually aerobic) catabolic pathways and are subject to stringent control [PMID 9655933]. With the exception of GDHC, the 2-oxo acid dehydrogenase complexes share a common structure. They consist of three main components, namely a 2-oxo acid dehydrogenase (E1), a dihydrolipoamide acyltransferase (E2), and dihydrolipoamide dehydrogenase (E3). In mitochondria, the E1 component is a heterodimer composed of two subunits. E1, which contains a thiamin diphosphate cofactor, catalyzes the binding of the 2-oxo acid to the lipoyl group of E2, which then transfers an acyl group (the nature of the acyl group depends on the particular enzyme) to coenzyme A, forming an acyl-CoA, while reducing the lipoyl group to dihydrolipoyl. E3 then transfers the protons to NAD+, forming NADH and restoring the dihydrolipoyllysine group back to lipoyllysine. The pathway illustrated here presents the reactions catalyzed by the α-ketoglutarate dehydrogenase complex, a key enzyme of the TCA cycle II (plants and fungi). These reactions are summarized by the general reaction 2-oxoglutarate + coenzyme A + NAD+ → succinyl-CoA + CO2 + NADH.
